Protein modification > phosphorylation > CMGC protein kinase superfamily > protein kinase (GSK)
Trifolium pratense, MapMan bin assignment (PLAZA 5.0)

Identifier: 18.4.3.4
Parent bin: Protein modification > phosphorylation > CMGC protein kinase superfamily

Genes assigned to this bin (7):
- TPR.G19980
- TPR.G2090
- TPR.G30038
- TPR.G3037
- TPR.G37793
- TPR.G4006
- TPR.G4036
